2016507.3 (emmamglass/ProbioticsAndWomensHealth): Carbon fixation pathways in prokaryotes
Organism: Enemella dayhoffiae
3 reactions and 4 genes.
The model file names no subsystems; reactions are grouped by the subsystem or pathway that their identifiers have in BiGG, VMH, KEGG or MetaCyc, so a group may be only a fragment of its pathway.
Gene identifiers with a prefix, such as pses:PSCI_5565, appear to be sequence matches in KEGG and can belong to other species.

- Propionyl-CoA + NADP <=> Acrylyl-CoA + NADPH + H+ in the cytosol. Propanoyl-Coa:Nadp+ 2-Oxidoreductase, Nucleus (EC 1.3.1.-, 1.3.1.84), encoded by pses:PSCI_5565 or niy:FQ775_13560.
- (E)-3-carboxybut-2-enoyl-CoA + H2O <=> L-Citramalyl-CoA in the cytosol. (3S)-citramalyl-CoA hydro-lyase (mesaconyl-C4-CoA-forming) (EC 4.2.1.153), encoded by mva:Mvan_0531.
- Succinyl-CoA + L-Malate <=> Malyl-CoA + Succinate in the cytosol. Succinyl-Coa:Malate Coa-Transferase (EC 2.8.3.-, 2.8.3.22), encoded by rrs:RoseRS_4175.

Genes: pses:PSCI_5565, niy:FQ775_13560, mva:Mvan_0531, rrs:RoseRS_4175